# Lipid metabolism > sphingolipid biosynthesis > glycosylinositol phosphorylceramide (GIPC) biosynthesis

Organism: Medicago truncatula
Source: MapMan bin assignment (PLAZA 5.0)

Lipid metabolism > sphingolipid biosynthesis > glycosylinositol phosphorylceramide (GIPC) biosynthesis > inositol phosphorylceramide synthase (IPCS) (2):
Medtr4g020040, Medtr7g065890

Lipid metabolism > sphingolipid biosynthesis > glycosylinositol phosphorylceramide (GIPC) biosynthesis > inositol phosphorylceramide glucuronosyltransferase (IPUT1) (2):
- Medtr1g080460
- Medtr7g115460

Lipid metabolism > sphingolipid biosynthesis > glycosylinositol phosphorylceramide (GIPC) biosynthesis > GIPC mannosyltransferase (GMT1) (1):
Medtr5g082110

Lipid metabolism > sphingolipid biosynthesis > glycosylinositol phosphorylceramide (GIPC) biosynthesis > GIPC N-acetylglucosamine transferase (GINT1) (1):
Medtr1g090920

Identifier: 5.4.14
Parent bin: Lipid metabolism > sphingolipid biosynthesis
Child terms with annotated genes: Lipid metabolism > sphingolipid biosynthesis > glycosylinositol phosphorylceramide (GIPC) biosynthesis > inositol phosphorylceramide synthase (IPCS) (2); Lipid metabolism > sphingolipid biosynthesis > glycosylinositol phosphorylceramide (GIPC) biosynthesis > inositol phosphorylceramide glucuronosyltransferase (IPUT1) (2); Lipid metabolism > sphingolipid biosynthesis > glycosylinositol phosphorylceramide (GIPC) biosynthesis > GIPC mannosyltransferase (GMT1) (1); Lipid metabolism > sphingolipid biosynthesis > glycosylinositol phosphorylceramide (GIPC) biosynthesis > GIPC N-acetylglucosamine transferase (GINT1) (1)
